Cysteine and methionine metabolism in unclassified Ruminococcaceae (metagenomic species pangenome msp_0444)
Subsystem of Gut microbiome atlas model msp_0444, a genome-scale metabolic model of unclassified Ruminococcaceae (metagenomic species pangenome msp_0444). It holds 28 reactions.
The model file names no subsystems; reactions are grouped by the subsystem or pathway that their identifiers have in BiGG, VMH, KEGG or MetaCyc, so a group may be only a fragment of its pathway.

1. serine O-acetyltransferase, EC 2.3.1.30
   Acetyl-CoA + L-Serine -> CoA + O-Acetyl-L-serine  (cytosol)

2. O3-Acetyl-L-serine acetate-lyase (adding hydrogen sulfide), EC 2.5.1.47, 2.5.1.65, 4.2.99.8
   H2S + O-Acetyl-L-serine -> Acetate + H+ + L-Cysteine  (cytosol)

3. O-Acetyl-L-homoserine succinate-lyase (adding cysteine), EC 2.5.1.49, 4.2.99.9
   L-Cysteine + O-Acetyl-L-homoserine <-> Acetate + Cystathionine  (cytosol)

4. L-Cysteine L-homocysteine-lyase (deaminating), EC 4.1.99.1, 4.4.1.1, 4.4.1.8
   H2O + L-Cysteine -> NH3 + Pyruvate + H2S  (cytosol)

5. L-Cystine Lysteine-lyase (deaminating), EC 4.4.1.1, 4.4.1.8
   H2O + L-Cystine <-> NH3 + Pyruvate + Thiocysteine  (cytosol)

6. O-Acetyl-L-homoserine acetate-lyase (adding methanethiol), EC 2.5.1.49, 4.2.99.8, 4.2.99.10
   H2S + O-Acetyl-L-homoserine -> Acetate + H+ + Homocysteine  (cytosol)

7. S-Adenosyl-L-homocysteine hydrolase, EC 3.3.1.1
   Adenosine + Homocysteine -> H2O + S-Adenosyl-homocysteine  (cytosol)

8. S-Adenosyl-L-homocysteine homocysteinylribohydrolase, EC 3.2.2.9
   H2O + S-Adenosyl-homocysteine <-> Adenine + S-Ribosylhomocysteine  (cytosol)

9. 5'-Methylthioadenosine:orthophosphate, EC 2.4.2.28
   Phosphate + H+ + 5-Methylthioadenosine <-> Adenine + methylthioribose-1-phosphate  (cytosol)

10. 5-Methylthio-5-deoxy-D-ribose-1-phosphate ketol-isomerase, EC 5.3.1.23
   methylthioribose-1-phosphate <-> methylthioribulose-1-phosphate  (cytosol)

11. S-Methyl-5-thio-D-ribulose-1-phosphate hydro-lyase, EC 4.2.1.109
   methylthioribulose-1-phosphate -> H2O + 2,3-diketo5-methylthio-1-phosphopentane  (cytosol)

12. 2,3-diketo-5-methylthiopentyl-1-phosphate enolase, EC 3.1.3.77
   2,3-diketo5-methylthio-1-phosphopentane <-> H+ + 2-Hydroxy-3-keto-5-methylthiopentenyl-1-phosphate  (cytosol)

13. 2-hydroxy-3-keto-5-methylthiopentenyl-1-phosphate phophatase, EC 3.1.3.77
   H2O + 2-Hydroxy-3-keto-5-methylthiopentenyl-1-phosphate -> Phosphate + H+ + 1,2-dihydroxy-3-keto-5-methylthiopentene  (cytosol)

14. 1,2-dihydroxy-5-(methylthio)pent-1-en-3-one:oxygen oxidoreductase, EC 1.13.11.54
   O2 + 1,2-dihydroxy-3-keto-5-methylthiopentene -> Formate + H+ + 4-methylthio 2-oxobutyrate  (cytosol)

15. 2-keto-4-methylthiobutyrate transamination, EC 2.6.1.5, 2.6.1.57
   L-Glutamate + 4-methylthio 2-oxobutyrate <-> 2-Oxoglutarate + L-Methionine  (cytosol)

16. ATP:L-methione S-adenosyltransferase, EC 2.5.1.6
   H2O + ATP + L-Methionine <-> Phosphate + PPi + S-Adenosyl-L-methionine  (cytosol)

17. S-Adenosyl-L-methionine carboxy-lyase, EC 4.1.1.50
   S-Adenosyl-L-methionine + H+ -> CO2 + S-Adenosylmethioninamine  (cytosol)

18. S-Adenosylmethioninamine:putrescine 3-aminopropyltransferase, EC 2.5.1.16
   Putrescine + S-Adenosylmethioninamine -> H+ + 5-Methylthioadenosine + Spermidine  (cytosol)

19. S-Adenosylmethioninamine:putrescine 3-aminopropyltransferase, EC 2.5.1.16, 2.5.1.22
   Spermidine + S-Adenosylmethioninamine -> H+ + 5-Methylthioadenosine + Spermine  (cytosol)

20. S-Adenosyl-L-methionine:DNA (cytosine-5-)-methyltransferase, EC 2.1.1.37
   S-Adenosyl-L-methionine + DNA cytosine -> S-Adenosyl-homocysteine + H+ + DNA 5-methylcytosine  (cytosol)

21. L-Methionine methanethiol-lyase (deaminating), EC 4.4.1.11
   H2O + L-Methionine <-> NH3 + 2-Oxobutyrate + MTTL  (cytosol)

22. 5-Methyltetrahydrofolate:L-homocysteine S-methyltransferase, EC 2.1.1.13, 2.1.1.14
   5-Methyltetrahydrofolate + Homocysteine -> L-Methionine + Tetrahydrofolate  (cytosol)

23. 5-Methyltetrahydropteroyltri-L-glutamate:L-homocysteine, EC 2.1.1.14
   5-Methyltetrahydropteroyltri-L-glutamate + Homocysteine -> L-Methionine + Tetrahydropteroyltri-L-glutamate  (cytosol)

24. O-Succinyl-L-homoserine succinate-lyase (adding cysteine), EC 2.5.1.48, 4.2.99.9, 2.5.1.-
   H2S + O-Succinyl-L-homoserine -> Succinate + H+ + Homocysteine  (cytosol)

25. Acetyl-CoA:L-homoserine O-acetyltransferase, EC 2.3.1.31
   Acetyl-CoA + L-Homoserine -> CoA + O-Acetyl-L-homoserine  (cytosol)

26. O-Acetyl-L-homoserine acetate-lyase (adding methanethiol), EC 2.5.1.49
   H2S2O3 + O-Acetyl-L-homoserine + trdrd -> Acetate + Sulfite + Homocysteine + trdox  (cytosol)

27. Succinyl-CoA:L-homoserine O-succinyltransferase, EC 2.3.1.46
   Succinyl-CoA + L-Homoserine -> CoA + O-Succinyl-L-homoserine  (cytosol)

28. O-Succinyl-L-homoserine succinate-lyase (adding cysteine), EC 2.5.1.48, 4.2.99.9
   H2O + O-Succinyl-L-homoserine -> NH3 + Succinate + H+ + 2-Oxobutyrate  (cytosol)